Organism: Rhizobium etli CFN 42. Proteins placed by automatic annotation (unreviewed entries).

Sub-pathway: 2-amino-4-hydroxy-6-hydroxymethyl-7,8-dihydropteridine diphosphate from 7,8-dihydroneopterin triphosphate
Step 3 of 4: dihydroneopterin aldolase (EC 4.1.2.25). Genes: folB (RHE_CH02335, Q2K7S1)
  7,8-dihydroneopterin = 6-hydroxymethyl-7,8-dihydropterin + glycolaldehyde [RHEA:10540]

Sub-pathway: 7,8-dihydrofolate from 2-amino-4-hydroxy-6-hydroxymethyl-7,8-dihydropteridine diphosphate and 4-aminobenzoate
Step 1 of 2: dihydropteroate synthase (EC 2.5.1.15). Genes: folP (RHE_CH02336, Q2K7S0)
  (7,8-dihydropterin-6-yl)methyl diphosphate + 4-aminobenzoate = 7,8-dihydropteroate + diphosphate [RHEA:19949]
Step 2 of 2: tetrahydrofolate synthase (EC 6.3.2.17). Genes: folC (RHE_CH00024, Q2KE79)
  (6S)-5,6,7,8-tetrahydrofolyl-(gamma-L-Glu)(n) + L-glutamate + ATP = (6S)-5,6,7,8-tetrahydrofolyl-(gamma-L-Glu)(n+1) + ADP + phosphate + H(+) [RHEA:10580]

Sub-pathway: 5,6,7,8-tetrahydrofolate from 7,8-dihydrofolate
Step 1 of 1: dihydrofolate reductase (EC 1.5.1.3). Genes: folA (RHE_CH02798, Q2K6G9)
  (6S)-5,6,7,8-tetrahydrofolate + NADP(+) = 7,8-dihydrofolate + NADPH + H(+) [RHEA:15009]

Not placed at a step:
Other members. Genes: folK (RHE_CH02334, Q2K7S2)

Pathway: tetrahydrofolate biosynthesis (cofactor biosynthesis) in Rhizobium etli CFN 42.
